Pathway: Arachidonic acid metabolism - Cryptococcus decagattii
KEGG pathway cdec00590
Organism: Cryptococcus decagattii (Eukaryotes > Fungi > Basidiomycetes > Tremellomycetes)
Derived from the reference map by orthology, which does not show that the pathway is active here.
Class: Metabolism > Lipid metabolism

Reactions:
* Leukotriene A4 => Leukotriene B4. Leukotriene A4 + H2O <=> Leukotriene B4 (R03057, EC 3.3.2.6). Catalysed by leukotriene-A4 hydrolase: IAS62_004268 (89991040).
* Leukotriene C4 => Leukotriene D4. Leukotriene C4 + H2O <=> Leukotriene D4 + L-Glutamate (R09875, EC 3.4.19.14). Catalysed by gamma-glutamyltranspeptidase / glutathione hydrolase / leukotriene-C4 hydrolase: IAS62_000507 (89987283).
